Organism: Vanilla planifolia
Source: MapMan bin assignment (PLAZA 5.0)

Genes assigned to this bin (1):
- HPP92_002250

MapMan bin: Protein homeostasis > ubiquitin-proteasome system > ubiquitin-fold protein deconjugation > ubiquitin deconjugation > OTU deubiquitinase activities > deubiquitinase (OTU5)
Identifier: 19.2.3.1.2.4
Parent bin: Protein homeostasis > ubiquitin-proteasome system > ubiquitin-fold protein deconjugation > ubiquitin deconjugation > OTU deubiquitinase activities
